N(7)-methylguanine-tRNA biosynthesis in Halobacillus litoralis

Class: tRNA modification. Proteins placed by automatic annotation (unreviewed entries).

Member: tRNA (guanine(46)-N(7))-methyltransferase (EC 2.1.1.33). Genes: trmB (HLI_17640, A0A410MGT6), trmB (GLV98_12990, A0A845EGS8)
  guanosine(46) in tRNA + S-adenosyl-L-methionine = N(7)-methylguanosine(46) in tRNA + S-adenosyl-L-homocysteine [RHEA:42708]
